463014.3 (emmamglass/ProbioticsAndWomensHealth): Lysine biosynthesis
Organism: Bordetella flabilis
11 reactions and 30 genes.
The model file names no subsystems; reactions are grouped by the subsystem or pathway that their identifiers have in BiGG, VMH, KEGG or MetaCyc, so a group may be only a fragment of its pathway.
The model names genes by KEGG entries, such as bfz:BAU07_10060. These are probably homologs, not this organism's own genes.

- N-Succinyl-L-2,6-diaminopimelate + 2-Oxoglutarate ⇌ N-Succinyl-L-2-amino-6-oxopimelate + L-Glutamate in the cytosol. N-Succinyl-L-2,6-Diaminoheptanedioate:2-Oxoglutarate Amino-Transferase (EC 2.6.1.17), encoded by bfz:BAU07_10060 or bfz:BAU07_00370 or bfz:BAU07_12675.
- L-2-Aminoadipate + 2-Oxoglutarate ⇌ 2-Oxoadipate + L-Glutamate in the cytosol. 2-Aminoadipic Aminotransferase (EC 2.6.1.39), encoded by bfz:BAU07_24485 or bfz:BAU07_25105 or pasa:BAOM_4979 or mbd:MEBOL_004295 or dgi:Desgi_0526 or ctm:Cabther_A1999 or abac:LuPra_01103 or kbs:EPA93_25850 or sti:Sthe_2225 or pft:JBW_04222.
- H2O + Succinyl-CoA + tetrahydrodipicolinate ⇌ N-Succinyl-L-2-amino-6-oxopimelate + CoA in the cytosol. Succinyl-Coa:2,3,4,5-Tetrahydropyridine-2,6-Dicarboxylate N-Succinyltransferase (EC 2.3.1.117), encoded by sper:EW093_11820 or bfz:BAU07_10055.
- N-Succinyl-L-2,6-diaminopimelate + H2O ⇌ Succinate + LL-2,6-Diaminopimelate in the cytosol. N-Succinyl-LL-2,6-diaminoheptanedioate amidohydrolase (EC 3.5.1.18), encoded by ssa:SSA_0589 or thy:A3L12_02605 or bfz:BAU07_10050 or cwo:Cwoe_4616 or rgi:RGI145_19950.
- LL-2,6-Diaminopimelate + 2-Oxoglutarate → tetrahydrodipicolinate + H2O + L-Glutamate + H+ in the cytosol. Ll-Dap Aminotransferase (EC 2.6.1.83), encoded by ava:Ava_0017.
- NAD + tetrahydrodipicolinate ⇌ Dihydrodipicolinate + NADH + H+ in the cytosol. (S)-2,3,4,5-tetrahydropyridine-2,6-dicarboxylate:NAD(P)+ oxidoreductase (EC 1.3.1.26), encoded by bfz:BAU07_20450.
- NADP + tetrahydrodipicolinate ⇌ NADPH + H+ + Dihydrodipicolinate in the cytosol. (S)-2,3,4,5-tetrahydropyridine-2,6-dicarboxylate:NAD(P)+ oxidoreductase (EC 1.3.1.26), encoded by bfz:BAU07_20450.
- LL-2,6-Diaminopimelate ⇌ meso-2,6-Diaminopimelate in the cytosol. DAPE (EC 5.1.1.7), encoded by mjd:JDM601_2468 or bfz:BAU07_24660.
- meso-2,6-Diaminopimelate + UDP-N-acetylmuramoyl-L-alanyl-D-glutamate + ATP → UDP-N-acetylmuramoyl-L-alanyl-D-gamma-glutamyl-meso-2-6-diaminopimelate + ADP + Phosphate + H+ in the cytosol. Udp-N-Acetylmuramoyl-L-Alanyl-D-Glutamate:(L)-Meso-2,6-Diaminoheptanedioate Gamma-Ligase (Adp-Forming) (EC 6.3.2.13), encoded by bfz:BAU07_05960 or mrm:A7982_03229.
- Ala-Ala + UDP-N-acetylmuramoyl-L-alanyl-D-gamma-glutamyl-meso-2-6-diaminopimelate + ATP ⇌ UDP-N-acetylmuramoyl-L-alanyl-D-glutamyl-6-carboxy-L-lysyl-D-alanyl- D-alanine + ADP + Phosphate + H+ in the cytosol. UDP-N-acetylmuramoyl-L-alanyl-D-glutamyl-meso-2,6-diaminopimeloyl-D-alanyl-D-alanine synthetase (EC 6.3.2.10, 6.3.2.15), encoded by hmo:HM1_1592 or bfz:BAU07_05960 or halk:CUU95_12670 or net:Neut_0908.
- H+ + meso-2,6-Diaminopimelate → L-Lysine + CO2 in the cytosol. DAP-decarboxylase (EC 4.1.1.20), encoded by bfz:BAU07_25500.